A KEGG organism pathway
Organism: Papilio machaon (common yellow swallowtail) (Eukaryotes > Animals > Insects > Lepidoptera)
The steps and any description are KEGG's general ones. This genome's genes are matched to them by orthology.

Reaction sequence 1
Step 1: L-Glutamate => 4-Aminobutanoate. L-Glutamate <=> 4-Aminobutanoate + CO2 (R00261, EC 4.1.1.15). Catalysed by glutamate decarboxylase: Gad1 (106715582).
Step 2: 4-Aminobutanoate <=> Succinate semialdehyde. 4-Aminobutanoate + 2-Oxoglutarate <=> Succinate semialdehyde + L-Glutamate (R01648, EC 2.6.1.19). Catalysed by 4-aminobutyrate aminotransferase / (S)-3-amino-2-methylpropionate transaminase: Gabat (106710738).
Step 3: Succinate semialdehyde => Succinate. Succinate semialdehyde + NAD+ + H2O <=> Succinate + NADH + H+ (R00713, EC 1.2.1.24). Catalysed by succinate-semialdehyde dehydrogenase: Ssadh (106714089).

Reaction sequence 2 (genes listed for only part of it)
Step 1: Acetyl-CoA <=> Acetoacetyl-CoA. 2 Acetyl-CoA <=> CoA + Acetoacetyl-CoA (R00238, EC 2.3.1.9). Catalysed by acetyl-CoA C-acetyltransferase: Acat1 (106711419).
Step 2: Acetoacetyl-CoA + Acetyl-CoA => (S)-3-Hydroxy-3-methylglutaryl-CoA. (S)-3-Hydroxy-3-methylglutaryl-CoA + CoA <=> Acetyl-CoA + H2O + Acetoacetyl-CoA (R01978, EC 2.3.3.10). Catalysed by hydroxymethylglutaryl-CoA synthase: Hmg-s (106715763).
Step 3: (S)-3-Hydroxy-3-methylglutaryl-CoA => Acetoacetate + Acetyl-CoA. (S)-3-Hydroxy-3-methylglutaryl-CoA <=> Acetyl-CoA + Acetoacetate (R01360, EC 4.1.3.4). Catalysed by hydroxymethylglutaryl-CoA lyase: Hmgc (106709066).
Step 4: Acetoacetate <=> (R)-3-Hydroxybutanoate. (R)-3-Hydroxybutanoate + NAD+ <=> Acetoacetate + NADH + H+ (R01361, EC 1.1.1.30). Catalysed by 3-hydroxybutyrate dehydrogenase: 106714327, sro (106718171).
Step 5: From the product of step 3: Acetoacetate => Acetone. Reaction R01366. No gene is listed for this step.

Further reactions
- Acetoacetate <=> Acetoacetyl-CoA. Succinyl-CoA + Acetoacetate <=> Succinate + Acetoacetyl-CoA (R00410, EC 2.8.3.5). Catalysed by 3-oxoacid CoA-transferase: SCOT (106714796).
- Butanoyl-CoA => Crotonoyl-CoA. Butanoyl-CoA + FAD <=> FADH2 + Crotonoyl-CoA (R01175, EC 1.3.8.1). Catalysed by butyryl-CoA dehydrogenase: Arc42 (106711086).
- Crotonoyl-CoA <=> (S)-3-Hydroxybutanoyl-CoA. (S)-3-Hydroxybutanoyl-CoA <=> Crotonoyl-CoA + H2O (R03026, EC 4.2.1.17). Catalysed by enoyl-CoA hydratase: Echs1 (106718227); enoyl-CoA hydratase / long-chain 3-hydroxyacyl-CoA dehydrogenase: Mtpalpha (106719824).
- (S)-3-Hydroxybutanoyl-CoA <=> Acetoacetyl-CoA. (S)-3-Hydroxybutanoyl-CoA + NAD+ <=> Acetoacetyl-CoA + NADH + H+ (R01975, EC 1.1.1.35). Catalysed by 3-hydroxyacyl-CoA dehydrogenase: 106713161, 3HCD (106713163).
- 2-Oxoglutarate => 2-Hydroxyglutarate. 2-Hydroxyglutarate + FAD <=> 2-Oxoglutarate + FADH2 (R03534, EC 1.1.99.2). Catalysed by 2-hydroxyglutarate dehydrogenase: L2HGDH (106714825).

Compounds on the reference map, across all species
Pyruvate; Acetyl-CoA; L-Glutamate; 2-Oxoglutarate; Succinate; Succinyl-CoA; Fumarate; Methanol; Butanoyl-CoA; Acetoacetate; Acetone; Succinate semialdehyde; Butanoic acid; Acetoacetyl-CoA; 4-Aminobutanoate; (S)-3-Hydroxy-3-methylglutaryl-CoA; (R)-Malate; Diacetyl; (R)-Acetoin; Crotonoyl-CoA; 4-Hydroxybutanoic acid; (R)-3-Hydroxybutanoate; (S)-3-Hydroxybutanoyl-CoA; Maleic acid; Butanal; (S)-Acetoin; Propan-2-ol; Vinylacetyl-CoA; Glutaconyl-1-CoA; Butanoylphosphate; 2-Hydroxyglutarate; (R,R)-Butane-2,3-diol; (S,S)-Butane-2,3-diol; 2-Hydroxyglutaryl-CoA; (R)-3-Hydroxybutanoyl-CoA; (R)-3-((R)-3-Hydroxybutanoyloxy)butanoate; (S)-2-Acetolactate; 1-Butanol; Poly-beta-hydroxybutyrate; 3-Butynoate; 3-Butyn-1-al; 3-Butyn-1-ol; 4-Hydroxybutyryl-CoA; Methyl acetate; meso-2,3-Butanediol; Propane; Butane

This pathway is Butanoate metabolism - Papilio machaon (common yellow swallowtail).
KEGG pathway pmac00650
Class: Metabolism > Carbohydrate metabolism

Modules complete in this genome
- GABA (gamma-Aminobutyrate) shunt (M00027)

Related pathways
- Glycolysis / Gluconeogenesis; Citrate cycle (TCA cycle); Alanine, aspartate and glutamate metabolism; Arginine and proline metabolism; Pyruvate metabolism; Vitamin B6 metabolism
